Organism: Mus musculus (translated from human by orthology)
Evidence: text mining, prediction, high-throughput screens or automatic expansion of pathway diagrams; not curated as such by hand

Text-mined or predicted regulation:
- Cebpa (CCAAT/enhancer-binding protein alpha) regulates transcription of [this gene product] [PAZAR, DoRothEA confidence D; PMID 20219941]
- Ctcf (Transcriptional repressor CTCF) regulates transcription of [this gene product] [PAZAR, DoRothEA confidence D; PMID 20219941]
- E2f4 (Transcription factor E2F4) regulates transcription of [this gene product] [PAZAR, DoRothEA confidence D; PMID 21247883]
- Gata2 (Endothelial transcription factor GATA-2) regulates transcription of [this gene product] [PAZAR, DoRothEA confidence D; PMID 21808000]
- Mitf (Microphthalmia-associated transcription factor) regulates transcription of [this gene product] [PAZAR, DoRothEA confidence D; PMID 21258399]
- Satb2 (DNA-binding protein SATB2) induces transcription of [this gene product] [ExTRI; PMID 22334647]
- Six1 (Homeobox protein SIX1) induces transcription of [this gene product] [ExTRI; PMID 19008232]
- Transcription factors without a cited paper, each regulates transcription of [this gene product]: Arid2, Arid3a, Atf1, Bcl6, Bhlhe22, Bhlhe40, Cebpd, Creb1, Crem, E2f6, Ebf1, Elf1, Erg, Etv1, Etv4, Fli1, Gabpa, Grhl2, Hbp1, Hnf4g, Hsf1, Kdm5b, Klf1, Klf4, Klf6, Klf9, Lyl1, Maf, Max, Maz, Mbd2, Mxi1, Myb, Myc, Mycn, Myod1, Neurod1, Nr2f1, Nr2f2, Nr2f6, Pax5, Prdm14, Runx1, Setdb1, Tcf12, Tcf3, Tfap4, Tp53, Tp63, Zhx2, Zkscan1 [ReMap, DoRothEA confidence D]; Egr1, Stat1, Tfap2c, Znf263 [PAZAR, ReMap, DoRothEA confidence B]; Esr1, Fos, Foxp1, Vdr [PAZAR, DoRothEA confidence D]; Mnt, Rxra, Stat5b, Yy1, Zbtb7a, Zeb1 [ARACNe-GTEx, ReMap, DoRothEA confidence C]; Snai2 [HOCOMOCO, JASPAR, ReMap, DoRothEA confidence C]; Thap1 [HOCOMOCO, ReMap, DoRothEA confidence C]

Target: Ski
Identifier: B1AUF1